# Protein modification > phosphorylation > bifunctional protein kinase and mRNA endoribonuclease (IRE)

Organism: Anthoceros agrestis
Source: MapMan bin assignment (PLAZA 5.0)

Genes assigned to this bin (1):
- AagrBONN_evm.TU.Sc2ySwM_344.1056

Identifier: 18.4.12
Parent bin: Protein modification > phosphorylation
